Xylene degradation - Gemmobacter fulvus
KEGG pathway gfu00622
Organism: Gemmobacter fulvus (Prokaryotes > Bacteria > Alphaproteobacteria > Gemmobacter)
Genes are placed on KEGG's reference pathway by orthology. The organism may not use every step.
Class: Metabolism > Xenobiotics biodegradation and metabolism

Reactions
  4-Methylcatechol => 2-Hydroxy-5-methyl-cis,cis-muconic semialdehyde. 4-Methylcatechol + Oxygen <=> 2-Hydroxy-5-methyl-cis,cis-muconic semialdehyde (R05295, EC 1.13.11.2). Catalysed by catechol 2,3-dioxygenase: KM031_03720.
  2-Hydroxy-5-methyl-cis,cis-muconate <=> 2-Oxo-5-methyl-cis-muconate (R05389, EC 5.3.2.6). Catalysed by 4-oxalocrotonate tautomerase: KM031_06920.
  2,3-Dihydroxytoluene => 2-Hydroxy-6-keto-2,4-heptadienoate. 2,3-Dihydroxytoluene + Oxygen <=> 2-Hydroxy-6-keto-2,4-heptadienoate (R04089, EC 1.13.11.2). Catalysed by catechol 2,3-dioxygenase: KM031_03720.
